Target: HSDL1
Organism: Homo sapiens
Evidence: text mining, prediction, high-throughput screens or automatic expansion of pathway diagrams; not curated as such by hand
Identifier: Q3SXM5
Protein name: Inactive hydroxysteroid dehydrogenase-like protein 1

Text-mined or predicted regulation:
- Transcription factors without a cited paper, each regulates transcription of HSDL1: BHLHE40, ZNF589, ZNF83 [ReMap, DoRothEA confidence D]; CTCF, E2F1, E2F4, EGR1, HNF4A, SOX2, STAT1 [PAZAR, DoRothEA confidence D]; MITF [HOCOMOCO, PAZAR, DoRothEA confidence C]; TCF4, USF1 [ENCODE-proximal]